starch synthesis in Adiantum capillus-veneris
Subsystem of Model Exported from COBRA Toolbox (emilpaulitz/PCM), a genome-scale metabolic model of Adiantum capillus-veneris. It holds 4 reactions and 9 genes.

1. G1P adenylyltransferase (AGPase_h), EC 2.7.7.27
   Adenosine 5-triphosphate + H+, proton + Glucose 1-phosphate -> Diphosphate, Pyrophosphate + ADP-Glucose  (chloroplast)
   Genes: (At1g05610 and At1g27680) or (At1g05610 and At2g21590) or (At1g05610 and At4g39210) or (At1g05610 and At5g19220) or (At1g27680 and (lcl_JABFUD020000009.1_prot_KAI5075354.1_367 or lcl_JABFUD020000009.1_prot_KAI5075850.1_368 or lcl_JABFUD020000013.1_prot_KAI5071502.1_814)) or (At2g21590 and (lcl_JABFUD020000009.1_prot_KAI5075354.1_367 or lcl_JABFUD020000009.1_prot_KAI5075850.1_368 or lcl_JABFUD020000013.1_prot_KAI5071502.1_814)) or (At4g39210 and (lcl_JABFUD020000009.1_prot_KAI5075354.1_367 or lcl_JABFUD020000009.1_prot_KAI5075850.1_368 or lcl_JABFUD020000013.1_prot_KAI5071502.1_814)) or (At5g19220 and (lcl_JABFUD020000009.1_prot_KAI5075354.1_367 or lcl_JABFUD020000009.1_prot_KAI5075850.1_368 or lcl_JABFUD020000013.1_prot_KAI5071502.1_814))

2. starch synthase (StS_h1), EC 2.4.1.21
   H2O, water + ADP-Glucose -> Adenosine 5-diphosphate + H+, proton + Starch, X+1 glucose units  (chloroplast)
   Genes: SS3

3. starch synthase (StS_h2), EC 2.4.1.21
   ADP-Glucose + Starch, X+1 glucose units -> Adenosine 5-diphosphate + H+, proton + Starch, X+2 glucose units  (chloroplast)
   Genes: SS3

4. starch synthase (StS_h3), EC 2.4.1.21
   ADP-Glucose + Starch, X+2 glucose units -> Adenosine 5-diphosphate + H+, proton + Starch, X+3 glucose units  (chloroplast)
   Genes: SS3

Genes: At1g05610, At1g27680, At2g21590, At4g39210, At5g19220, lcl_JABFUD020000009.1_prot_KAI5075354.1_367, lcl_JABFUD020000009.1_prot_KAI5075850.1_368, lcl_JABFUD020000013.1_prot_KAI5071502.1_814, SS3